A KEGG organism pathway
Organism: Spirosoma pollinicola (Prokaryotes > Bacteria > Bacteroidota > Spirosoma)
Projected from a reference pathway through KEGG orthologs, so not all of it need apply to this organism.

[Reactions]
O-1-Alk-1-enyl-2-acyl-sn-glycero-3-phosphoethanolamine => 1-(1-Alkenyl)-sn-glycero-3-phosphoethanolamine. O-1-Alk-1-enyl-2-acyl-sn-glycero-3-phosphoethanolamine + H2O <=> 1-(1-Alkenyl)-sn-glycero-3-phosphoethanolamine + Carboxylate (R07379, EC 3.1.1.4). Catalysed by phospholipase A1/A2: CWM47_05905.
O-1-Alk-1-enyl-2-acyl-sn-glycero-3-phosphoethanolamine => 1-Alkenyl-2-acylglycerol. O-1-Alk-1-enyl-2-acyl-sn-glycero-3-phosphoethanolamine + H2O <=> 1-Alkenyl-2-acylglycerol + Ethanolamine phosphate (R07381, EC 3.1.4.3). Catalysed by phospholipase C: CWM47_19515.
1-Radyl-2-acyl-sn-glycero-3-phosphocholine => 1-Organyl-2-lyso-sn-glycero-3-phosphocholine. 1-Radyl-2-acyl-sn-glycero-3-phosphocholine + H2O <=> 1-Organyl-2-lyso-sn-glycero-3-phosphocholine + Carboxylate (R07387, EC 3.1.1.4). Catalysed by phospholipase A1/A2: CWM47_05905.

Name of this pathway: Ether lipid metabolism - Spirosoma pollinicola
KEGG pathway spir00565
Class: Metabolism > Lipid metabolism
